RNA polymerase - Stutzerimonas kunmingensis
KEGG pathway pkg03020
Organism: Stutzerimonas kunmingensis (Prokaryotes > Bacteria > other Gammaproteobacteria > Stutzerimonas)
The steps and any description are KEGG's general ones. This genome's genes are matched to them by orthology.
Class: Genetic Information Processing > Transcription

[Genes]
  rpoB (LW136_18820): DNA-directed RNA polymerase subunit beta [K03043; EC 2.7.7.6]
  rpoC (LW136_18815): DNA-directed RNA polymerase subunit beta' [K03046; EC 2.7.7.6]
  rpoA (LW136_18660): DNA-directed RNA polymerase subunit alpha [K03040; EC 2.7.7.6]
  rpoZ (LW136_19950): DNA-directed RNA polymerase subunit omega [K03060; EC 2.7.7.6]
